Organism: Mus musculus
Source: Rat Genome Database disease ontology annotations
Evidence codes: ISO sequence orthology

Genes annotated directly (1):
- Robo4 (roundabout guidance receptor 4): ISO from OMIM; ISO from ClinVar PMID:25741868

Disease: aortic valve disease 3
A bicuspid aortic valve disease that is characterized by aortic stenosis and/or bicuspid aortic valve, associated in some patients with aneurysm of the aortic root and/or ascending aorta and that has material basis in heterozygous mutation in the ROBO4 gene on chromosome 11q24.
Identifier: DOID:0080977
Synonyms: AOVD3; ROBO4-related condition
Parent terms: is a autosomal dominant disease; is a bicuspid aortic valve disease; is a congenital heart disease
